# Do014240.1 targets (part 2 of 2)

Organism: Dichanthelium oligosanthes
Source: PlantRegMap
Method: promoter scan with the factor's binding motif, no further support

Genes with the motif in their promoter, continued:
Do014410.1, Do014413.1, Do014428.1, Do014429.1, Do014430.1, Do014444.1, Do014450.1, Do014451.1, Do014459.1, Do014460.1, Do014474.1, Do014475.1, Do014481.1, Do014482.1, Do014487.1, Do014488.1, Do014490.1, Do014498.1, Do014515.1, Do014516.1, Do014525.1, Do014544.1, Do014548.1, Do014554.1, Do014555.1,
Do014556.1, Do014557.1, Do014558.1, Do014567.1, Do014574.1, Do014578.1, Do014602.1, Do014607.1, Do014614.1, Do014616.1, Do014629.1, Do014633.1, Do014638.1, Do014640.1, Do014646.1, Do014672.1, Do014679.1, Do014683.1, Do014704.1, Do014705.1, Do014711.1, Do014722.1, Do014723.1, Do014729.1, Do014732.1,
Do014743.1, Do014751.1, Do014758.1, Do014762.1, Do014767.1, Do014770.1, Do014772.1, Do014773.1, Do014787.1, Do014801.1, Do014803.1, Do014807.1, Do014813.1, Do014817.1, Do014823.1, Do014825.1, Do014826.1, Do014831.1, Do014832.1, Do014839.1, Do014846.1, Do014847.1, Do014859.1, Do014864.1, Do014878.1,
Do014884.1, Do014888.1, Do014895.1, Do014899.1, Do014900.1, Do014901.1, Do014915.1, Do014921.1, Do014923.1, Do014929.1, Do014938.1, Do014944.1, Do014945.1, Do014947.1, Do014951.1, Do014957.1, Do014964.1, Do014972.1, Do014985.1, Do014988.1, Do014989.1, Do015004.1, Do015023.1, Do015024.1, Do015036.1,
Do015037.1, Do015044.1, Do015053.1, Do015056.1, Do015057.1, Do015063.1, Do015071.1, Do015081.1, Do015088.1, Do015094.1, Do015099.1, Do015102.1, Do015103.1, Do015106.1, Do015108.1, Do015125.1, Do015135.1, Do015138.1, Do015141.1, Do015143.1, Do015150.1, Do015151.1, Do015157.1, Do015162.1, Do015163.1,
Do015177.1, Do015212.1, Do015223.1, Do015228.1, Do015232.1, Do015237.1, Do015238.1, Do015259.1, Do015265.1, Do015269.1, Do015275.1, Do015276.1, Do015278.1, Do015285.1, Do015292.1, Do015304.1, Do015307.1, Do015325.1, Do015330.1, Do015341.1, Do015348.1, Do015350.1, Do015352.1, Do015359.1, Do015362.1,
Do015376.1, Do015378.1, Do015382.1, Do015384.1, Do015389.1, Do015393.1, Do015395.1, Do015402.1, Do015430.1, Do015432.1, Do015437.1, Do015457.1, Do015462.1, Do015466.1, Do015477.1, Do015480.1, Do015481.1, Do015506.1, Do015516.1, Do015522.1, Do015523.1, Do015527.1, Do015529.1, Do015533.1, Do015536.1,
Do015547.1, Do015552.1, Do015560.1, Do015565.1, Do015569.1, Do015576.1, Do015581.1, Do015585.1, Do015589.1, Do015613.1, Do015622.1, Do015637.1, Do015641.1, Do015644.1, Do015645.1, Do015653.1, Do015656.1, Do015659.1, Do015661.1, Do015662.1, Do015663.1, Do015666.1, Do015668.1, Do015671.1, Do015696.1,
Do015697.1, Do015717.1, Do015744.1, Do015750.1, Do015751.1, Do015752.1, Do015755.1, Do015759.1, Do015764.1, Do015768.1, Do015780.1, Do015781.1, Do015786.1, Do015790.1, Do015791.1, Do015803.1, Do015804.1, Do015807.1, Do015810.1, Do015811.1, Do015814.1, Do015815.1, Do015819.1, Do015822.1, Do015824.1,
Do015826.1, Do015830.1, Do015836.1, Do015838.1, Do015840.1, Do015844.1, Do015852.1, Do015853.1, Do015859.1, Do015872.1, Do015875.1, Do015880.1, Do015883.1, Do015886.1, Do015893.1, Do015901.1, Do015910.1, Do015911.1, Do015913.1, Do015916.1, Do015937.1, Do015943.1, Do015951.1, Do015952.1, Do015955.1,
Do015956.1, Do015962.1, Do015974.1, Do015978.1, Do015979.1, Do015985.1, Do015986.1, Do015990.1, Do015992.1, Do015994.1, Do016000.1, Do016002.1, Do016012.1, Do016017.1, Do016026.1, Do016028.1, Do016048.1, Do016058.1, Do016059.1, Do016065.1, Do016067.1, Do016074.1, Do016075.1, Do016085.1, Do016088.1,
Do016107.1, Do016110.1, Do016116.1, Do016120.1, Do016124.1, Do016126.1, Do016139.1, Do016148.1, Do016150.1, Do016158.1, Do016169.1, Do016181.1, Do016182.1, Do016183.1, Do016186.1, Do016187.1, Do016188.1, Do016197.1, Do016203.1, Do016205.1, Do016221.1, Do016224.1, Do016225.1, Do016236.1, Do016241.1,
Do016242.1, Do016243.1, Do016253.1, Do016260.1, Do016262.1, Do016266.1, Do016268.1, Do016288.1, Do016290.1, Do016305.1, Do016316.1, Do016327.1, Do016328.1, Do016329.1, Do016333.1, Do016334.1, Do016352.1, Do016358.1, Do016359.1, Do016369.1, Do016382.1, Do016384.1, Do016398.1, Do016402.1, Do016411.1,
Do016419.1, Do016424.1, Do016443.1, Do016444.1, Do016445.1, Do016449.1, Do016454.1, Do016457.1, Do016458.1, Do016459.1, Do016479.1, Do016480.1, Do016495.1, Do016496.1, Do016497.1, Do016499.1, Do016502.1, Do016503.1, Do016504.1, Do016506.1, Do016508.1, Do016515.1, Do016517.1, Do016520.1, Do016522.1,
Do016523.1, Do016530.1, Do016534.1, Do016535.1, Do016540.1, Do016562.1, Do016563.1, Do016588.1, Do016590.1, Do016594.1, Do016596.1, Do016597.1, Do016598.1, Do016599.1, Do016610.1, Do016611.1, Do016612.1, Do016619.1, Do016628.1, Do016630.1, Do016642.1, Do016647.1, Do016650.1, Do016655.1, Do016664.1,
Do016674.1, Do016683.1, Do016688.1, Do016690.1, Do016704.1, Do016706.1, Do016708.1, Do016714.1, Do016721.1, Do016726.1, Do016727.1, Do016734.1, Do016736.1, Do016742.1, Do016744.1, Do016746.1, Do016747.1, Do016756.1, Do016759.1, Do016760.1, Do016767.1, Do016780.1, Do016784.1, Do016792.1, Do016799.1,
Do016817.1, Do016824.1, Do016825.1, Do016829.1, Do016835.1, Do016841.1, Do016866.1, Do016876.1, Do016878.1, Do016881.1, Do016889.1, Do016891.1, Do016895.1, Do016900.1, Do016905.1, Do016910.1, Do016911.1, Do016928.1, Do016937.1, Do016939.1, Do016944.1, Do016954.1, Do016997.1, Do017019.1, Do017023.1,
Do017029.1, Do017034.1, Do017038.1, Do017045.1, Do017047.1, Do017049.1, Do017058.1, Do017071.1, Do017075.1, Do017085.1, Do017090.1, Do017105.1, Do017108.1, Do017115.1, Do017123.1, Do017124.1, Do017132.1, Do017136.1, Do017138.1, Do017156.1, Do017160.1, Do017163.1, Do017169.1, Do017178.1, Do017179.1,
Do017180.1, Do017184.1, Do017185.1, Do017197.1, Do017198.1, Do017200.1, Do017201.1, Do017212.1, Do017222.1, Do017226.1, Do017227.1, Do017231.1, Do017233.1, Do017240.1, Do017244.1, Do017245.1, Do017257.1, Do017269.1, Do017273.1, Do017284.1, Do017287.1, Do017295.1, Do017304.1, Do017307.1, Do017325.1,
Do017328.1, Do017330.1, Do017333.1, Do017334.1, Do017335.1, Do017341.1, Do017348.1, Do017359.1, Do017367.1, Do017370.1, Do017374.1, Do017377.1, Do017378.1, Do017392.1, Do017401.1, Do017402.1, Do017403.1, Do017420.1, Do017428.1, Do017429.1, Do017432.1, Do017456.1, Do017468.1, Do017469.1, Do017477.1,
Do017489.1, Do017491.1, Do017492.1, Do017495.1, Do017496.1, Do017512.1, Do017523.1, Do017524.1, Do017526.1, Do017528.1, Do017536.1, Do017539.1, Do017540.1, Do017545.1, Do017547.1, Do017552.1, Do017560.1, Do017567.1, Do017571.1, Do017574.1, Do017576.1, Do017577.1, Do017579.1, Do017582.1, Do017588.1,
Do017589.1, Do017592.1, Do017596.1, Do017601.1, Do017625.1, Do017629.1, Do017630.1, Do017657.1, Do017660.1, Do017662.1, Do017664.1, Do017670.1, Do017676.1, Do017681.1, Do017683.1, Do017687.1, Do017688.1, Do017691.1, Do017704.1, Do017720.1, Do017724.1, Do017730.1, Do017734.1, Do017735.1, Do017738.1,
Do017740.1, Do017748.1, Do017766.1, Do017767.1, Do017771.1, Do017775.1, Do017776.1, Do017781.1, Do017783.1, Do017784.1, Do017787.1, Do017790.1, Do017791.1, Do017793.1, Do017803.1, Do017805.1, Do017830.1, Do017833.1, Do017848.1, Do017853.1, Do017854.1, Do017862.1, Do017865.1, Do017867.1, Do017868.1,
Do017881.1, Do017885.1, Do017886.1, Do017889.1, Do017892.1, Do017899.1, Do017903.1, Do017904.1, Do017907.1, Do017910.1, Do017911.1, Do017915.1, Do017934.1, Do017936.1, Do017939.1, Do017943.1, Do017963.1, Do017971.1, Do017976.1, Do017991.1, Do017997.1, Do018012.1, Do018014.1, Do018024.1, Do018027.1,
Do018033.1, Do018038.1, Do018047.1, Do018048.1, Do018051.1, Do018053.1, Do018057.1, Do018065.1, Do018069.1, Do018070.1, Do018087.1, Do018088.1, Do018089.1, Do018096.1, Do018107.1, Do018111.1, Do018116.1, Do018123.1, Do018125.1, Do018126.1, Do018131.1, Do018138.1, Do018139.1, Do018141.1, Do018143.1,
Do018153.1, Do018163.1, Do018165.1, Do018166.1, Do018168.1, Do018170.1, Do018173.1, Do018175.1, Do018180.1, Do018182.1, Do018185.1, Do018187.1, Do018213.1, Do018215.1, Do018219.1, Do018231.1, Do018233.1, Do018248.1, Do018251.1, Do018257.1, Do018264.1, Do018274.1, Do018275.1, Do018278.1, Do018280.1,
Do018284.1, Do018303.1, Do018304.1, Do018305.1, Do018312.1, Do018313.1, Do018327.1, Do018334.1, Do018342.1, Do018365.1, Do018370.1, Do018373.1, Do018380.1, Do018388.1, Do018394.1, Do018399.1, Do018407.1, Do018410.1, Do018411.1, Do018414.1, Do018421.1, Do018431.1, Do018453.1, Do018462.1, Do018475.1,
Do018476.1, Do018483.1, Do018502.1, Do018518.1, Do018519.1, Do018525.1, Do018526.1, Do018544.1, Do018546.1, Do018552.1, Do018557.1, Do018561.1, Do018564.1, Do018572.1, Do018573.1, Do018578.1, Do018588.1, Do018601.1, Do018609.1, Do018612.1, Do018616.1, Do018626.1, Do018637.1, Do018654.1, Do018666.1,
Do018675.1, Do018678.1, Do018691.1, Do018704.1, Do018720.1, Do018731.1, Do018736.1, Do018739.1, Do018745.1, Do018747.1, Do018755.1, Do018757.1, Do018758.1, Do018759.1, Do018761.1, Do018766.1, Do018771.1, Do018784.1, Do018786.1, Do018806.1, Do018812.1, Do018818.1, Do018820.1, Do018823.1, Do018839.1,
Do018844.1, Do018845.1, Do018868.1, Do018870.1, Do018871.1, Do018873.1, Do018906.1, Do018907.1, Do018913.1, Do018916.1, Do018918.1, Do018920.1, Do018924.1, Do018925.1, Do018926.1, Do018928.1, Do018934.1, Do018938.1, Do018939.1, Do018944.1, Do018948.1, Do018951.1, Do018952.1, Do018953.1, Do018968.1,
Do018987.1, Do019004.1, Do019014.1, Do019017.1, Do019018.1, Do019020.1, Do019028.1, Do019032.1, Do019033.1, Do019040.1, Do019044.1, Do019049.1, Do019060.1, Do019062.1, Do019069.1, Do019084.1, Do019086.1, Do019088.1, Do019093.1, Do019097.1, Do019098.1, Do019117.1, Do019121.1, Do019129.1, Do019136.1,
Do019141.1, Do019147.1, Do019151.1, Do019159.1, Do019161.1, Do019166.1, Do019170.1, Do019186.1, Do019198.1, Do019205.1, Do019208.1, Do019215.1, Do019235.1, Do019247.1, Do019258.1, Do019259.1, Do019261.1, Do019272.1, Do019277.1, Do019278.1, Do019280.1, Do019292.1, Do019297.1, Do019324.1, Do019352.1,
Do019353.1, Do019358.1, Do019365.1, Do019374.1, Do019384.1, Do019385.1, Do019389.1, Do019393.1, Do019396.1, Do019397.1, Do019404.1, Do019408.1, Do019415.1, Do019423.1, Do019429.1, Do019439.1, Do019442.1, Do019447.1, Do019455.1, Do019459.1, Do019463.1, Do019474.1, Do019479.1, Do019498.1, Do019500.1,
Do019509.1, Do019513.1, Do019515.1, Do019521.1, Do019532.1, Do019541.1, Do019542.1, Do019553.1, Do019554.1, Do019558.1, Do019560.1, Do019561.1, Do019563.1, Do019574.1, Do019575.1, Do019579.1, Do019580.1, Do019584.1, Do019595.1, Do019604.1, Do019613.1, Do019617.1, Do019621.1, Do019632.1, Do019636.1,
Do019638.1, Do019648.1, Do019651.1, Do019653.1, Do019662.1, Do019680.1, Do019683.1, Do019692.1, Do019693.1, Do019694.1, Do019712.1, Do019718.1, Do019734.1, Do019743.1, Do019744.1, Do019749.1, Do019751.1, Do019760.1, Do019765.1, Do019766.1, Do019785.1, Do019788.1, Do019795.1, Do019797.1, Do019798.1,
Do019802.1, Do019804.1, Do019806.1, Do019807.1, Do019811.1, Do019815.1, Do019825.1, Do019834.1, Do019845.1, Do019848.1, Do019859.1, Do019860.1, Do019866.1, Do019886.1, Do019899.1, Do019901.1, Do019910.1, Do019912.1, Do019924.1, Do019925.1, Do019937.1, Do019948.1, Do019957.1, Do019960.1, Do019961.1,
Do019964.1, Do019965.1, Do019967.1, Do019976.1, Do019989.1, Do020003.1, Do020008.1, Do020009.1, Do020019.1, Do020020.1, Do020022.1, Do020025.1, Do020032.1, Do020038.1, Do020047.1, Do020054.1, Do020068.1, Do020105.1, Do020111.1, Do020122.1, Do020123.1, Do020128.1, Do020132.1, Do020135.1, Do020145.1,
Do020146.1, Do020152.1, Do020158.1, Do020159.1, Do020160.1, Do020161.1, Do020163.1, Do020177.1, Do020178.1, Do020179.1, Do020211.1, Do020213.1, Do020216.1, Do020217.1, Do020219.1, Do020227.1, Do020229.1, Do020234.1, Do020245.1, Do020257.1, Do020275.1, Do020285.1, Do020286.1, Do020287.1, Do020293.1,
Do020295.1, Do020297.1, Do020299.1, Do020304.1, Do020316.1, Do020317.1, Do020322.1, Do020323.1, Do020327.1, Do020328.1, Do020330.1, Do020344.1, Do020356.1, Do020357.1, Do020371.1, Do020378.1, Do020379.1, Do020392.1, Do020395.1, Do020398.1, Do020402.1, Do020409.1, Do020417.1, Do020423.1, Do020424.1,
Do020432.1, Do020446.1, Do020448.1, Do020450.1, Do020455.1, Do020458.1, Do020475.1, Do020476.1, Do020484.1, Do020488.1, Do020501.1, Do020503.1, Do020506.1, Do020507.1, Do020525.1, Do020541.1, Do020542.1, Do020547.1, Do020550.1, Do020552.1, Do020564.1, Do020566.1, Do020568.1, Do020569.1, Do020584.1,
Do020586.1, Do020587.1, Do020591.1, Do020601.1, Do020603.1, Do020622.1, Do020629.1, Do020635.1, Do020638.1, Do020646.1, Do020660.1, Do020675.1, Do020680.1, Do020691.1, Do020695.1, Do020700.1, Do020703.1, Do020707.1, Do020718.1, Do020729.1, Do020736.1, Do020737.1, Do020768.1, Do020769.1, Do020775.1,
Do020781.1, Do020784.1, Do020791.1, Do020797.1, Do020802.1, Do020804.1, Do020806.1, Do020817.1, Do020843.1, Do020846.1, Do020864.1, Do020895.1, Do020896.1, Do020902.1, Do020907.1, Do020923.1, Do020928.1, Do020930.1, Do020936.1, Do020943.1, Do020945.1, Do020949.1, Do020952.1, Do020954.1, Do020959.1,
Do020960.1, Do020962.1, Do020971.1, Do020974.1, Do020981.1, Do021002.1, Do021005.1, Do021009.1, Do021020.1, Do021030.1, Do021031.1, Do021035.1, Do021038.1, Do021041.1, Do021042.1, Do021046.1, Do021048.1, Do021049.1, Do021050.1, Do021052.1, Do021075.1, Do021084.1, Do021103.1, Do021104.1, Do021105.1,
Do021108.1, Do021114.1, Do021129.1, Do021130.1, Do021137.1, Do021141.1, Do021148.1, Do021164.1, Do021171.1, Do021179.1, Do021182.1, Do021186.1, Do021204.1, Do021230.1, Do021263.1, Do021282.1, Do021306.1, Do021308.1, Do021309.1, Do021311.1, Do021315.1, Do021324.1, Do021325.1, Do021326.1, Do021328.1,
Do021330.1, Do021334.1, Do021335.1, Do021337.1, Do021349.1, Do021351.1, Do021361.1, Do021370.1, Do021376.1, Do021381.1, Do021386.1, Do021388.1, Do021391.1, Do021393.1, Do021444.1, Do021448.1, Do021455.1, Do021458.1, Do021463.1, Do021481.1, Do021487.1, Do021489.1, Do021494.1, Do021496.1, Do021497.1,
Do021506.1, Do021511.1, Do021512.1, Do021523.1, Do021524.1, Do021540.1, Do021543.1, Do021547.1, Do021576.1, Do021577.1, Do021582.1, Do021584.1, Do021585.1, Do021590.1, Do021595.1, Do021596.1, Do021603.1, Do021605.1, Do021607.1, Do021613.1, Do021614.1, Do021619.1, Do021630.1, Do021633.1, Do021644.1,
Do021676.1, Do021678.1, Do021692.1, Do021699.1, Do021700.1, Do021701.1, Do021710.1, Do021713.1, Do021721.1, Do021722.1, Do021723.1, Do021724.1, Do021731.1, Do021739.1, Do021746.1, Do021753.1, Do021762.1, Do021767.1, Do021768.1, Do021776.1, Do021781.1, Do021799.1, Do021805.1, Do021811.1, Do021817.1,
Do021819.1, Do021833.1, Do021842.1, Do021846.1, Do021853.1, Do021855.1, Do021862.1, Do021864.1, Do021865.1, Do021868.1, Do021873.1, Do021886.1, Do021892.1, Do021895.1, Do021898.1, Do021905.1, Do021908.1, Do021910.1, Do021912.1, Do021913.1, Do021919.1, Do021929.1, Do021934.1, Do021935.1, Do021961.1,
Do021965.1, Do021968.1, Do021970.1, Do021971.1, Do021979.1, Do022002.1, Do022004.1, Do022005.1, Do022006.1, Do022009.1, Do022013.1, Do022018.1, Do022024.1, Do022029.1, Do022041.1, Do022047.1, Do022055.1, Do022063.1, Do022080.1, Do022097.1, Do022109.1, Do022117.1, Do022126.1, Do022129.1, Do022131.1,
Do022136.1, Do022138.1, Do022140.1, Do022144.1, Do022145.1, Do022146.1, Do022165.1, Do022172.1, Do022174.1, Do022177.1, Do022194.1, Do022196.1, Do022197.1, Do022200.1, Do022209.1, Do022233.1, Do022263.1, Do022264.1, Do022281.1, Do022282.1, Do022299.1, Do022301.1, Do022303.1, Do022309.1, Do022314.1,
Do022315.1, Do022323.1, Do022343.1, Do022347.1, Do022348.1, Do022363.1, Do022368.1, Do022378.1, Do022386.1, Do022395.1, Do022410.1, Do022421.1, Do022423.1, Do022431.1, Do022456.1, Do022471.1, Do022474.1, Do022475.1, Do022483.1, Do022496.1, Do022498.1, Do022515.1, Do022518.1, Do022520.1, Do022525.1,
Do022528.1, Do022529.1, Do022533.1, Do022534.1, Do022536.1, Do022540.1, Do022542.1, Do022553.1, Do022555.1, Do022558.1, Do022561.1, Do022569.1, Do022570.1, Do022578.1, Do022592.1, Do022594.1, Do022601.1, Do022606.1, Do022608.1, Do022609.1, Do022610.1, Do022611.1, Do022618.1, Do022620.1, Do022626.1,
Do022634.1, Do022654.1, Do022658.1, Do022659.1, Do022664.1, Do022667.1, Do022692.1, Do022701.1, Do022709.1, Do022711.1, Do022715.1, Do022722.1, Do022728.1, Do022731.1, Do022732.1, Do022740.1, Do022752.1, Do022762.1, Do022765.1, Do022766.1, Do022767.1, Do022780.1, Do022784.1, Do022787.1, Do022793.1,
Do022798.1, Do022830.1, Do022835.1, Do022839.1, Do022840.1, Do022843.1, Do022858.1, Do022867.1, Do022876.1, Do022889.1, Do022892.1, Do022903.1, Do022921.1, Do022922.1, Do022930.1, Do022937.1, Do022946.1, Do022948.1, Do022965.1, Do022969.1, Do022973.1, Do022974.1, Do022985.1, Do022995.1, Do022997.1,
Do022998.1, Do022999.1, Do023003.1, Do023009.1, Do023011.1, Do023017.1, Do023021.1, Do023034.1, Do023047.1, Do023049.1, Do023055.1, Do023056.1, Do023057.1, Do023058.1, Do023061.1, Do023065.1, Do023066.1, Do023069.1, Do023074.1, Do023094.1, Do023097.1, Do023115.1, Do023121.1, Do023134.1, Do023136.1,
Do023138.1, Do023145.1, Do023149.1, Do023151.1, Do023157.1, Do023174.1, Do023177.1, Do023182.1, Do023195.1, Do023197.1, Do023198.1, Do023207.1, Do023209.1, Do023211.1, Do023224.1, Do023228.1, Do023231.1, Do023237.1, Do023242.1, Do023252.1, Do023254.1, Do023257.1, Do023274.1, Do023283.1, Do023294.1,
Do023295.1, Do023301.1, Do023308.1, Do023314.1, Do023319.1, Do023322.1, Do023333.1, Do023334.1, Do023350.1, Do023354.1, Do023357.1, Do023358.1, Do023360.1, Do023372.1, Do023376.1, Do023377.1, Do023378.1, Do023383.1, Do023408.1, Do023422.1, Do023433.1, Do023438.1, Do023444.1, Do023460.1, Do023464.1,
Do023469.1, Do023474.1, Do023477.1, Do023478.1, Do023493.1, Do023496.1, Do023500.1, Do023519.1, Do023529.1, Do023542.1, Do023544.1, Do023546.1, Do023550.1, Do023559.1, Do023560.1, Do023561.1, Do023568.1, Do023569.1, Do023584.1, Do023585.1, Do023615.1, Do023622.1, Do023634.1, Do023638.1, Do023650.1,
Do023657.1, Do023659.1, Do023664.1, Do023671.1, Do023673.1, Do023681.1, Do023684.1, Do023689.1, Do023701.1, Do023706.1, Do023709.1, Do023727.1, Do023731.1, Do023737.1, Do023739.1, Do023742.1, Do023744.1, Do023748.1, Do023751.1, Do023756.1, Do023769.1, Do023781.1, Do023788.1, Do023793.1, Do023797.1,
Do023833.1, Do023837.1, Do023839.1, Do023847.1, Do023849.1, Do023850.1, Do023853.1, Do023863.1, Do023875.1, Do023884.1, Do023902.1, Do023914.1, Do023916.1, Do023918.1, Do023924.1, Do023926.1, Do023933.1, Do023940.1, Do023946.1, Do023971.1, Do023975.1, Do024002.1, Do024003.1, Do024008.1, Do024011.1,
Do024025.1, Do024031.1, Do024035.1, Do024039.1, Do024041.1, Do024045.1, Do024050.1, Do024055.1, Do024063.1, Do024070.1, Do024081.1, Do024083.1, Do024089.1, Do024096.1, Do024099.1, Do024100.1, Do024101.1, Do024105.1, Do024114.1, Do024115.1, Do024138.1, Do024145.1, Do024146.1, Do024169.1, Do024180.1,
Do024182.1, Do024193.1, Do024196.1, Do024198.1, Do024207.1, Do024209.1, Do024223.1, Do024227.1, Do024232.1, Do024233.1, Do024241.1, Do024243.1, Do024256.1, Do024263.1, Do024273.1, Do024281.1, Do024282.1, Do024293.1, Do024294.1, Do024299.1, Do024301.1, Do024303.1, Do024313.1, Do024324.1, Do024328.1,
Do024343.1, Do024346.1, Do024348.1, Do024350.1, Do024353.1, Do024358.1, Do024362.1, Do024364.1, Do024366.1, Do024376.1, Do024380.1, Do024398.1, Do024406.1, Do024409.1, Do024417.1, Do024420.1, Do024423.1, Do024429.1, Do024444.1, Do024453.1, Do024458.1, Do024463.1, Do024472.1, Do024481.1, Do024482.1,
Do024483.1, Do024485.1, Do024487.1, Do024496.1, Do024500.1, Do024509.1, Do024517.1, Do024529.1, Do024558.1, Do024572.1, Do024589.1, Do024607.1, Do024608.1, Do024615.1, Do024619.1, Do024623.1, Do024658.1, Do024661.1, Do024664.1, Do024665.1, Do024667.1, Do024669.1, Do024670.1, Do024673.1, Do024677.1,
Do024679.1, Do024686.1, Do024698.1, Do024700.1, Do024706.1, Do024724.1, Do024725.1, Do024726.1, Do024732.1, Do024746.1, Do024751.1, Do024753.1, Do024758.1, Do024774.1, Do024775.1, Do024795.1, Do024799.1, Do024810.1, Do024814.1, Do024816.1, Do024823.1, Do024843.1, Do024849.1, Do024853.1, Do024862.1,
Do024863.1, Do024866.1, Do024872.1, Do024880.1, Do024891.1, Do024897.1, Do024901.1, Do024909.1, Do024917.1, Do024928.1, Do024930.1, Do024947.1, Do024954.1, Do024971.1, Do024972.1, Do024981.1, Do024984.1, Do024988.1, Do024996.1, Do025005.1, Do025006.1, Do025008.1, Do025015.1, Do025020.1, Do025022.1,
Do025023.1, Do025029.1, Do025049.1, Do025051.1, Do025064.1, Do025065.1, Do025069.1, Do025073.1, Do025089.1, Do025097.1, Do025104.1, Do025105.1, Do025108.1, Do025126.1, Do025137.1, Do025148.1, Do025149.1, Do025164.1, Do025170.1, Do025176.1, Do025215.1, Do025216.1, Do025243.1, Do025244.1, Do025247.1,
Do025262.1, Do025268.1, Do025272.1, Do025273.1, Do025275.1, Do025282.1, Do025287.1, Do025295.1, Do025301.1, Do025303.1, Do025311.1, Do025324.1, Do025326.1, Do025331.1, Do025338.1, Do025342.1, Do025353.1, Do025368.1, Do025383.1, Do025408.1, Do025410.1, Do025420.1, Do025425.1, Do025441.1, Do025447.1,
Do025474.1, Do025475.1, Do025479.1, Do025488.1, Do025502.1, Do025521.1, Do025525.1, Do025530.1, Do025556.1, Do025559.1, Do025561.1, Do025568.1, Do025569.1, Do025572.1, Do025577.1, Do025590.1, Do025595.1, Do025598.1, Do025600.1, Do025608.1, Do025612.1, Do025613.1, Do025622.1, Do025626.1, Do025627.1,
Do025630.1, Do025644.1, Do025650.1, Do025658.1, Do025659.1, Do025667.1, Do025679.1, Do025681.1, Do025682.1, Do025701.1, Do025702.1, Do025711.1, Do025713.1, Do025715.1, Do025718.1, Do025724.1, Do025758.1, Do025764.1, Do025767.1, Do025779.1, Do025788.1, Do025790.1, Do025791.1, Do025792.1, Do025796.1,
Do025804.1, Do025808.1, Do025809.1, Do025821.1, Do025830.1, Do025833.1, Do025844.1, Do025846.1, Do025848.1, Do025850.1, Do025868.1, Do025869.1, Do025870.1, Do025882.1, Do025887.1, Do025888.1, Do025892.1, Do025894.1, Do025902.1, Do025903.1, Do025927.1, Do025934.1, Do025942.1, Do025945.1, Do025946.1,
Do025951.1, Do025953.1, Do025957.1, Do025962.1, Do025973.1, Do025977.1, Do025980.1, Do025981.1, Do025982.1, Do025987.1, Do025992.1, Do025994.1, Do026015.1, Do026016.1, Do026017.1, Do026035.1, Do026041.1, Do026042.1, Do026051.1, Do026057.1, Do026058.1, Do026064.1, Do026077.1, Do026081.1, Do026085.1,
Do026093.1, Do026100.1, Do026105.1, Do026107.1, Do026115.1, Do026150.1, Do026161.1, Do026167.1, Do026168.1, Do026176.1, Do026183.1, Do026187.1, Do026193.1, Do026199.1, Do026201.1, Do026205.1, Do026207.1, Do026211.1, Do026238.1, Do026239.1, Do026241.1, Do026246.1, Do026247.1, Do026250.1, Do026255.1,
Do026263.1, Do026265.1, Do026274.1, Do026281.1, Do026285.1, Do026292.1, Do026300.1, Do026304.1, Do026306.1, Do026317.1, Do026326.1, Do026329.1, Do026330.1, Do026331.1, Do026343.1, Do026361.1, Do026364.1, Do026396.1, Do026399.1, Do026411.1, Do026412.1, Do026415.1, Do026422.1, Do026431.1, Do026435.1,
Do026442.1, Do026447.1, Do026453.1, Do026462.1, Do026463.1, Do026465.1, Do026485.1, Do026493.1, Do026501.1, Do026509.1, Do026511.1, Do026514.1, Do026518.1, Do026522.1, Do026523.1, Do026529.1, Do026534.1, Do026547.1, Do026553.1, Do026558.1, Do026559.1, Do026561.1, Do026566.1, Do026570.1, Do026575.1,
Do026576.1, Do026590.1, Do026594.1, Do026595.1, Do026605.1, Do026606.1, Do026614.1, Do026618.1, Do026622.1, Do026623.1, Do026631.1, Do026636.1, Do026642.1, Do026649.1, Do026656.1, Do026661.1, Do026663.1, Do026678.1, Do026679.1, Do026684.1, Do026686.1, Do026710.1, Do026713.1, Do026721.1, Do026723.1,
Do026727.1, Do026729.1, Do026733.1, Do026741.1, Do026743.1, Do026747.1, Do026762.1, Do026771.1, Do026795.1, Do026798.1, Do026799.1, Do026815.1, Do026816.1, Do026823.1, Do026826.1, Do026844.1, Do026849.1, Do026854.1, Do026858.1, Do026866.1, Do026869.1, Do026874.1, Do026875.1, Do026877.1, Do026883.1,
Do026884.1, Do026896.1, Do026902.1, Do026927.1, Do026939.1, Do026946.1, Do026947.1, Do026953.1, Do026955.1, Do026956.1, Do026961.1, Do026963.1, Do026983.1, Do026987.1, Do026990.1, Do027010.1, Do027013.1, Do027015.1, Do027016.1, Do027035.1, Do027041.1, Do027044.1, Do027045.1, Do027047.1, Do027057.1,
Do027060.1, Do027063.1, Do027069.1, Do027070.1, Do027076.1, Do027079.1, Do027081.1, Do027091.1, Do027098.1, Do027102.1, Do027111.1, Do027115.1, Do027117.1, Do027121.1, Do027127.1, Do027150.1, Do027157.1, Do027159.1, Do027162.1, Do027163.1, Do027168.1, Do027170.1, Do027172.1, Do027173.1, Do027182.1,
Do027184.1, Do027186.1, Do027192.1, Do027206.1, Do027213.1, Do027215.1, Do027235.1, Do027246.1, Do027248.1, Do027256.1, Do027260.1, Do027268.1, Do027272.1, Do027292.1, Do027294.1, Do027314.1, Do027329.1, Do027330.1, Do027334.1, Do027336.1, Do027340.1, Do027350.1, Do027364.1, Do027370.1, Do027376.1,
Do027377.1, Do027379.1, Do027390.1, Do027393.1, Do027410.1, Do027421.1, Do027426.1, Do027430.1, Do027443.1, Do027445.1, Do027446.1, Do027449.1, Do027460.1, Do027461.1, Do027462.1, Do027475.1, Do027476.1, Do027478.1, Do027487.1, Do027488.1, Do027489.1, Do027490.1, Do027493.1, Do027494.1, Do027500.1,
Do027501.1, Do027508.1, Do027510.1, Do027515.1, Do027533.1, Do027538.1, Do027543.1, Do027547.1, Do027551.1, Do027555.1, Do027568.1, Do027574.1, Do027595.1, Do027606.1, Do027614.1, Do027618.1, Do027641.1, Do027644.1, Do027666.1, Do027670.1, Do027676.1, Do027678.1, Do027681.1, Do027684.1, Do027685.1,
Do027686.1, Do027693.1, Do027709.1, Do027711.1, Do027727.1, Do027730.1, Do027731.1, Do027736.1, Do027747.1, Do027748.1, Do027749.1, Do027750.1, Do027751.1, Do027754.1, Do027755.1, Do027762.1, Do027766.1, Do027770.1, Do027776.1, Do027796.1, Do027798.1, Do027802.1, Do027804.1, Do027806.1, Do027810.1,
Do027813.1, Do027826.1, Do027831.1, Do027832.1, Do027844.1, Do027845.1, Do027846.1, Do027848.1, Do027864.1, Do027868.1, Do027869.1, Do027870.1, Do027879.1, Do027882.1, Do027883.1, Do027885.1, Do027890.1, Do027898.1, Do027907.1, Do027908.1, Do027916.1, Do027917.1, Do027918.1, Do027920.1, Do027936.1,
Do027942.1, Do027946.1, Do027952.1, Do027953.1, Do027961.1, Do027979.1, Do027995.1, Do028004.1, Do028012.1, Do028030.1, Do028037.1, Do028044.1, Do028053.1, Do028062.1, Do028078.1, Do028089.1, Do028093.1, Do028099.1, Do028107.1, Do028111.1, Do028118.1, Do028119.1, Do028126.1, Do028128.1, Do028137.1,
Do028138.1, Do028143.1, Do028146.1, Do028173.1, Do028181.1, Do028182.1, Do028196.1, Do028205.1, Do028208.1, Do028212.1, Do028214.1, Do028219.1, Do028222.1, Do028223.1, Do028230.1, Do028238.1, Do028242.1, Do028246.1, Do028247.1, Do028266.1, Do028267.1, Do028279.1, Do028284.1, Do028288.1, Do028312.1,
Do028327.1, Do028328.1, Do028331.1, Do028333.1, Do028359.1, Do028366.1, Do028367.1, Do028374.1, Do028379.1, Do028391.1, Do028416.1, Do028421.1, Do028435.1, Do028439.1, Do028442.1, Do028443.1, Do028454.1, Do028455.1, Do028456.1, Do028457.1, Do028459.1, Do028461.1, Do028467.1, Do028471.1, Do028474.1,
Do028484.1, Do028496.1, Do028501.1, Do028503.1, Do028506.1, Do028507.1, Do028508.1, Do028515.1, Do028528.1, Do028530.1, Do028539.1, Do028541.1, Do028544.1, Do028549.1, Do028550.1, Do028551.1, Do028561.1, Do028562.1, Do028580.1, Do028581.1, Do028582.1, Do028583.1, Do028586.1, Do028594.1, Do028602.1,
Do028605.1, Do028610.1, Do028613.1, Do028617.1, Do028623.1, Do028624.1, Do028645.1, Do028648.1, Do028661.1, Do028663.1, Do028678.1, Do028685.1, Do028691.1, Do028696.1, Do028700.1, Do028706.1, Do028727.1, Do028732.1, Do028734.1, Do028746.1, Do028750.1, Do028755.1, Do028760.1, Do028761.1, Do028769.1,
Do028775.1, Do028797.1, Do028801.1, Do028803.1, Do028806.1, Do028807.1, Do028824.1, Do028831.1, Do028837.1, Do028840.1, Do028860.1, Do028866.1, Do028867.1, Do028870.1, Do028880.1, Do028921.1, Do028922.1, Do028927.1, Do028937.1, Do028938.1, Do028940.1, Do028942.1, Do028957.1, Do028958.1, Do028960.1,
Do028965.1, Do028971.1, Do028984.1, Do028986.1, Do029003.1, Do029009.1, Do029011.1, Do029029.1, Do029040.1, Do029041.1, Do029046.1, Do029051.1, Do029058.1, Do029062.1, Do029075.1, Do029078.1, Do029079.1, Do029080.1, Do029089.1, Do029100.1, Do029125.1, Do029129.1, Do029150.1, Do029159.1, Do029164.1,
Do029178.1, Do029179.1, Do029184.1, Do029185.1, Do029188.1, Do029190.1, Do029191.1, Do029200.1, Do029204.1, Do029209.1, Do029212.1, Do029213.1, Do029219.1, Do029224.1, Do029261.1, Do029266.1, Do029273.1, Do029285.1, Do029297.1, Do029305.1, Do029318.1, Do029322.1, Do029347.1, Do029378.1, Do029392.1,
Do029400.1, Do029403.1, Do029408.1, Do029418.1, Do029419.1, Do029422.1, Do029434.1, Do029440.1, Do029445.1, Do029466.1, Do029474.1, Do029481.1, Do029486.1, Do029488.1, Do029489.1, Do029490.1, Do029493.1, Do029494.1, Do029498.1, Do029499.1, Do029535.1, Do029538.1, Do029568.1, Do029572.1, Do029575.1,
Do029578.1, Do029583.1, Do029585.1, Do029588.1, Do029589.1, Do029593.1, Do029599.1, Do029615.1, Do029623.1, Do029632.1, Do029637.1, Do029645.1, Do029650.1, Do029664.1, Do029673.1, Do029681.1, Do029682.1, Do029707.1, Do029718.1, Do029723.1, Do029731.1, Do029747.1, Do029765.1, Do029779.1, Do029823.1,
Do029831.1, Do029833.1, Do029835.1, Do029846.1, Do029850.1, Do029868.1, Do029869.1, Do029882.1, Do029883.1, Do029886.1, Do029890.1, Do029903.1, Do029909.1, Do029927.1, Do029930.1, Do029933.1, Do029938.1, Do029951.1, Do029964.1, Do029965.1, Do029988.1, Do029989.1, Do030000.1, Do030033.1, Do030042.1,
Do030044.1, Do030046.1, Do030050.1, Do030056.1, Do030063.1, Do030066.1, Do030078.1, Do030079.1, Do030080.1, Do030086.1, Do030093.1, Do030094.1, Do030098.1, Do030100.1, Do030108.1, Do030111.1, Do030120.1, Do030124.1, Do030137.1, Do030140.1
